Pathway: Starch and sucrose metabolism - Penaeus monodon (black tiger shrimp)
KEGG pathway pmoo00500
Organism: Penaeus monodon (black tiger shrimp) (Eukaryotes > Animals > other Arthropods > Crustaceans)
Genes are placed on KEGG's reference pathway by orthology. The organism may not use every step.
Class: Metabolism > Carbohydrate metabolism

## Glycogen biosynthesis, glucose-1P => glycogen/starch (module M00854, complete in this genome)
Step 1: D-Glucose 1-phosphate => UDP-glucose. UTP + D-Glucose 1-phosphate <=> Diphosphate + UDP-glucose (R00289, EC 2.7.7.9). Catalysed by UTP--glucose-1-phosphate uridylyltransferase: 119573361, 119583827.
Step 2: UDP-glucose => Amylose. UDP-glucose + Amylose <=> UDP + Amylose (R00292, EC 2.4.1.11). Catalysed by glycogen synthase: GlyS (119599435); glycogenin: Gyg (119591911).
Step 3: From the substrate of step 1: D-Glucose 1-phosphate => ADP-glucose. Reaction R00948. No gene is listed for this step.
Step 4: ADP-glucose => Amylose. Reaction R02421. No gene is listed for this step.
Step 5: Amylose <=> Starch (R02110, EC 2.4.1.18). Catalysed by 1,4-alpha-glucan branching enzyme: AGBE (119593699).

## Glycogen degradation, glycogen => glucose-6P (module M00855, complete in this genome)
Step 1: Starch => D-Glucose 1-phosphate. Starch + Orthophosphate <=> Amylose + D-Glucose 1-phosphate (R02111, EC 2.4.1.1). Catalysed by glycogen phosphorylase: 119580811; glycogen debranching enzyme: 119585314.
Step 2: D-Glucose 1-phosphate <=> D-Glucose 6-phosphate (R08639, EC 5.4.2.2). Catalysed by phosphoglucomutase: Pgm1 (119589221).

## Further reactions
  D-Glucose => D-Glucose 6-phosphate. ATP + D-Glucose <=> ADP + D-Glucose 6-phosphate (R00299, EC 2.7.1.1). Catalysed by hexokinase: Hex-A (119573130), 119578944.
  D-Glucose 6-phosphate => D-Glucose. D-Glucose 6-phosphate + H2O <=> D-Glucose + Orthophosphate (R00303, EC 3.1.3.9). Catalysed by glucose-6-phosphatase: 119574475, 119593726.
  alpha,alpha-Trehalose => D-Glucose. alpha,alpha-Trehalose + H2O <=> 2 D-Glucose (R00010, EC 3.2.1.28). Catalysed by alpha,alpha-trehalase: 119577081.
  D-Glucose 6-phosphate <=> D-Fructose 6-phosphate (R00771, EC 5.3.1.9). Catalysed by glucose-6-phosphate isomerase: Pgi (119587171).
  UDP-glucose + D-Glucose 6-phosphate => alpha,alpha'-Trehalose 6-phosphate. UDP-glucose + alpha-D-Glucose 6-phosphate <=> UDP + alpha,alpha'-Trehalose 6-phosphate (R02737, EC 2.4.1.15). Catalysed by trehalose 6-phosphate synthase/phosphatase: 119576167, 119576169.
  alpha,alpha'-Trehalose 6-phosphate => alpha,alpha-Trehalose. alpha,alpha'-Trehalose 6-phosphate + H2O <=> alpha,alpha-Trehalose + Orthophosphate (R02778, EC 3.1.3.12). Catalysed by trehalose 6-phosphate synthase/phosphatase: 119576167, 119576169.
  Starch <=> Dextrin + Maltose (R02112, EC 3.2.1.1). Catalysed by alpha-amylase: 119592580, 119592582, 119594112, 119594576, 119594811, 119594812.
  Maltose => D-Glucose. Maltose + H2O <=> 2 D-Glucose (R00028, EC 3.2.1.20). Catalysed by alpha-glucosidase: 119589078, 119593032, 119593035, 119593085; lysosomal alpha-glucosidase: 119594200.
  Maltodextrin => Maltose. Maltodextrin + H2O <=> Maltose (R11262, EC 3.2.1.1). Catalysed by alpha-amylase: 119592580, 119592582, 119594112, 119594576, 119594811, 119594812.
  UDP-glucose => D-Glucose 1-phosphate. UDP-glucose + H2O <=> UMP + D-Glucose 1-phosphate (R00287, EC 3.6.1.9). Catalysed by ectonucleotide pyrophosphatase/phosphodiesterase family member 1/3: 119569868, 119578007, 119580105.
  Sucrose => D-Glucose + D-Fructose. Sucrose + H2O <=> D-Fructose + D-Glucose (R00801, EC 3.2.1.20). Catalysed by alpha-glucosidase: 119589078, 119593032, 119593035, 119593085; lysosomal alpha-glucosidase: 119594200.
  D-Fructose => D-Fructose 6-phosphate. ATP + D-Fructose <=> ADP + D-Fructose 6-phosphate (R00760, EC 2.7.1.1). Catalysed by hexokinase: Hex-A, 119578944.

## Other genes on the map
  Pgm2a (119580832): phosphoglucomutase-2-like [K15779; EC 5.4.2.2, 5.4.2.7]
  119581108: phosphoglucomutase-2-like [K15779; EC 5.4.2.2, 5.4.2.7]

## Modules complete in this genome
  Glycogen degradation, glycogen => glucose-6P (M00855)
  Glycogen biosynthesis, glucose-1P => glycogen/starch (M00854)
